Chorismate biosynthesis in Levilactobacillus parabrevis ATCC 53295

Class: Metabolic intermediate biosynthesis. Proteins placed by automatic annotation (unreviewed entries).

Sub-pathway: chorismate from D-erythrose 4-phosphate and phosphoenolpyruvate
Step 4 of 7: shikimate dehydrogenase (NADP(+)) (EC 1.1.1.25). Genes: aroE (FD07_GL000999, A0A0R1GVU3)
  shikimate + NADP(+) = 3-dehydroshikimate + NADPH + H(+) [RHEA:17737]
